# Tle4
Organism: Mus musculus (translated from human by orthology)
Evidence: text mining, prediction, high-throughput screens or automatic expansion of pathway diagrams; not curated as such by hand
Identifier: Q62441
Protein name: Transducin-like enhancer protein 4

Text-mined or predicted regulation:
Foxa1 (Hepatocyte nuclear factor 3-alpha) regulates transcription of Tle4 [PAZAR, DoRothEA confidence D; PMID 21572391]
Foxo1 (Forkhead box protein O1) induces transcription of Tle4 [TFactS, DoRothEA confidence D; PMID 12351634]
Foxo3 (Forkhead box protein O3) induces transcription of Tle4 [TFactS, DoRothEA confidence D; PMID 12351634]
Hhex (Hematopoietically-expressed homeobox protein Hhex) represses transcription of Tle4 [GEREDB; PMID 16936074]
Hif1a (Hypoxia-inducible factor 1-alpha) regulates transcription of Tle4 [PAZAR, DoRothEA confidence D; PMID 21447827]
Transcription factors without a cited paper, each regulates transcription of Tle4: Bcl11a, Runx2 [ARACNe-GTEx, ReMap, DoRothEA confidence C]; Cebpa, Ctcf, E2f1, Egr1, Epas1, Esr1, Ets1, Fos, Gata2, Prdm14, Tfap2c [PAZAR, DoRothEA confidence D]; Elk4, Setdb1, Trim28 [ENCODE-proximal]; Ep300 [ENCODE-distal]; Foxp1, Hes1, Mef2a, Pax5, Pou4f2, Pou5f1, Rara, Six2, Six5, Sox9, Stat5b, Tbx21, Tcf3, Twist1 [ReMap, DoRothEA confidence D]; Gata3, Runx1, Sox2, Spi1, Stat1, Tal1 [PAZAR, ReMap, DoRothEA confidence B]; Hoxa9, Tp73 [HOCOMOCO, JASPAR, ReMap, DoRothEA confidence C]; Meis1, Mxi1 [HOCOMOCO, ReMap, DoRothEA confidence C]; Tead4 [JASPAR, ReMap, DoRothEA confidence C]; Vdr [HOCOMOCO, PAZAR, DoRothEA confidence C]